(S)-allantoin degradation in Rhizobium vallis

Class: Nitrogen metabolism. Proteins placed by automatic annotation (unreviewed entries).

Member: ureidoglycolate lyase (EC 4.3.2.3). Genes: allA (EFQ99_25970, A0A3S0SML4)
  (S)-ureidoglycolate = urea + glyoxylate [RHEA:11304]
